Chromatin organisation > chromatin structure > DNA wrapping > histone (H2B)
Lonicera japonica, MapMan bin assignment (PLAZA 5.0)

Identifier: 12.1.1.2
Parent bin: Chromatin organisation > chromatin structure > DNA wrapping

Genes assigned to this bin (10):
Lj2P24T54, Lj2P1057T25, Lj2P1004T8, Lj3P387T15, Lj3C935T11, Lj2P1005T26, Lj7P617T30, Lj2P1056T29, Lj2P1056T25, Lj1P213T21
